Tyrosine metabolism in Sellimonas intestinalis BR72
Subsystem of AGORA2 Sellimonas intestinalis BR72, a genome-scale metabolic model of Sellimonas intestinalis BR72, version 2.01. It holds 3 reactions and 4 genes.

- NAD+ + Prephenate → 3-(4-hydroxyphenyl)pyruvate + CO2 + NADH in the cytosol. prephenate dehydrogenase (EC 1.3.1.12), encoded by AOA56_RS05365.
- 2-Oxoglutarate + L-tyrosine ⇌ 3-(4-hydroxyphenyl)pyruvate + L-glutamate in the cytosol. Tyrosine Transaminase (EC 2.6.1.1, 2.6.1.5, 2.6.1.57, 2.6.1.9), encoded by (AOA56_RS01695 or AOA56_RS12795) or AOA56_RS01695 or (AOA56_RS01700 and unknown gene).
- NADP+ + Prephenate → 3-(4-hydroxyphenyl)pyruvate + CO2 + NADPH in the cytosol. PrephenateNADP+ oxidoreductase(decarboxylating) (EC 1.3.1.13), encoded by AOA56_RS05365.